Biotin metabolism - Microbacterium schleiferi
KEGG pathway msf00780
Organism: Microbacterium schleiferi (Prokaryotes > Bacteria > Actinomycetota > Microbacterium)
Projected from a reference pathway through KEGG orthologs, so not all of it need apply to this organism.
Class: Metabolism > Metabolism of cofactors and vitamins

Reactions:
3-Ketoglutaryl-[acp] methyl ester => 3-Hydroxyglutaryl-[acp] methyl ester. 3-Ketoglutaryl-[acp] methyl ester + NADPH + H+ <=> 3-Hydroxyglutaryl-[acp] methyl ester + NADP+ (R10116, EC 1.1.1.100). Catalysed by 3-oxoacyl-[acyl-carrier protein] reductase: IT882_06200, IT882_07385, IT882_08680, IT882_11500.
3-Ketopimeloyl-[acp] methyl ester => 3-Hydroxypimeloyl-[acp] methyl ester. 3-Ketopimeloyl-[acp] methyl ester + NADPH + H+ <=> 3-Hydroxypimeloyl-[acp] methyl ester + NADP+ (R10120, EC 1.1.1.100). Catalysed by 3-oxoacyl-[acyl-carrier protein] reductase: IT882_06200, IT882_07385, IT882_08680, IT882_11500.
Biotin => Biotinyl-5'-AMP. ATP + Biotin <=> Diphosphate + Biotinyl-5'-AMP (R01074, EC 6.3.4.15). Catalysed by BirA family transcriptional regulator, biotin operon repressor / biotin---[acetyl-CoA-carboxylase] ligase: IT882_03625.
Biotinyl-5'-AMP => Holo-[carboxylase]. Biotinyl-5'-AMP + Apo-[carboxylase] <=> AMP + Holo-[carboxylase] (R05145, EC 6.3.4.15). Catalysed by BirA family transcriptional regulator, biotin operon repressor / biotin---[acetyl-CoA-carboxylase] ligase: IT882_03625.
